Phospholipid metabolism in Proteiniborus ethanoligenes

Class: Lipid metabolism. Proteins placed by automatic annotation (unreviewed entries).

Member: acyl phosphate:glycerol-3-phosphate acyltransferase (EC 2.3.1.275). Genes: plsY (SAMN05660462_00776, A0A1H3MD02), plsY (SAMN05660462_02080, A0A1H3QSF0)
  an acyl phosphate + sn-glycerol 3-phosphate = a 1-acyl-sn-glycero-3-phosphate + phosphate [RHEA:34075]
Member: phosphate acyltransferase (EC 2.3.1.274). Genes: plsX (SAMN05660462_01552, A0A1H3PM90)
  a fatty acyl-[ACP] + phosphate = an acyl phosphate + holo-[ACP] [RHEA:42292]
